# Aminobenzoate degradation - Muscardinus avellanarius (hazel dormouse)
KEGG pathway mave00627
Organism: Muscardinus avellanarius (hazel dormouse)
The steps and any description are KEGG's general ones. This genome's genes are matched to them by orthology.
Only part of this genome's gene assignments is listed here.
Class: Metabolism > Xenobiotics biodegradation and metabolism

## Reactions
Benzoyl phosphate => Benzoate. Benzoyl phosphate + H2O <=> Benzoate + Orthophosphate (R01421, EC 3.6.1.7). Catalysed by acylphosphatase: ACYP1 (308271691), ACYP2 (308274262).
Crotonoyl-CoA => (S)-3-Hydroxybutanoyl-CoA. (S)-3-Hydroxybutanoyl-CoA <=> Crotonoyl-CoA + H2O (R03026, EC 4.2.1.17). Catalysed by enoyl-CoA hydratase: ECHS1 (308262698); enoyl-CoA hydratase / 3-hydroxyacyl-CoA dehydrogenase / 3,2-trans-enoyl-CoA isomerase: EHHADH (308263810); enoyl-CoA hydratase / long-chain 3-hydroxyacyl-CoA dehydrogenase: HADHA (308273820).
